EMBL GEMs Roseovarius pacificus DSM 29589: Methylglyoxal Metabolism
Organism: Roseovarius pacificus DSM 29589
6 reactions and 9 genes.
The model file names no subsystems; reactions are grouped by the subsystem or pathway that their identifiers have in BiGG, VMH, KEGG or MetaCyc, so a group may be only a fragment of its pathway.

1. Methylglyoxal synthase, EC 4.2.3.3
   Dihydroxyacetone phosphate => Methylglyoxal + Phosphate  (cytosol)
   Genes: none (spontaneous)

2. Aldose reductase (methylglyoxal), EC 1.1.1.-
   H+ + Methylglyoxal + NADPH => Acetol + NADP+  (cytosol)
   Genes: WP_073033842.1 or WP_073036232.1

3. D-Lactaldehyde:NAD+ 1-oxidoreductase, EC 1.1.1.79
   H+ + Methylglyoxal + NADH => D-Lactaldehyde + NAD+  (cytosol)
   Genes: WP_073036053.1

4. Lacaldehyde reductase (R-propane-1,2-diol forming), EC 1.1.1.77
   H+ + D-Lactaldehyde + NADH <=> (R)-Propane-1,2-diol + NAD+  (cytosol)
   Genes: WP_073032161.1

5. Lactoylglutathione lyase, EC 4.4.1.5
   Reduced glutathione + Methylglyoxal => (R)-S-Lactoylglutathione  (cytosol)
   Genes: WP_073031993.1 or WP_073032770.1 or WP_073035685.1

6. Hydroxyacylglutathione hydrolase, EC 3.1.2.6
   H2O + (R)-S-Lactoylglutathione => Reduced glutathione + H+ + D-Lactate  (cytosol)
   Genes: WP_073034902.1 or WP_073035845.1